Organism: Oropetium thomaeum
Source: MapMan bin assignment (PLAZA 5.0)

Genes assigned to this bin (1):
- Ot_Chr1_g11458

MapMan bin: Chromatin organisation > nucleosome remodeling > ISWI chromatin remodeling complexes > ISWI-CDD complex > component DDW
Identifier: 12.4.2.4.2
Parent bin: Chromatin organisation > nucleosome remodeling > ISWI chromatin remodeling complexes > ISWI-CDD complex
